Pathway: alpha-Linolenic acid metabolism - Choristoneura fumiferana (eastern spruce budworm)
KEGG pathway cfum00592
Organism: Choristoneura fumiferana (eastern spruce budworm) (Eukaryotes > Animals > Insects > Lepidoptera)
Genes are placed on KEGG's reference pathway by orthology. The organism may not use every step.
Only part of this genome's gene assignments is listed here.
Class: Metabolism > Lipid metabolism

[Reactions]
- Phosphatidylcholine => (9Z,12Z,15Z)-Octadecatrienoic acid. Phosphatidylcholine + H2O <=> 1-Acyl-sn-glycero-3-phosphocholine + (9Z,12Z,15Z)-Octadecatrienoic acid (R07859, EC 3.1.1.4). Catalysed by secretory phospholipase A2: 141430797; phospholipase B1, membrane-associated: 141427240; calcium-independent phospholipase A2: iPLA2-VIA (141430207).
